galactolipid biosynthesis I

Organism: Cannabis sativa Purple Kush
Source: Csativa_pkCyc enzyme list, placed on PMN pathways by enzyme name (computationally predicted pathway/genome database)

Reactions in order:
1. UDP-α-D-galactose + a 1,2-diacyl-sn-glycerol => a 1,2-diacyl-3-O-(β-D-galactopyranosyl)-sn-glycerol + UDP + H+ (EC 2.4.1.46; 2.4.1.46-RXN)
   enzyme: monogalactosyldiacylglycerol synthase, encoded by PK16218.1, PK28761.1
2. 2 1,2-diacyl-3-O-(β-D-galactopyranosyl)-sn-glycerol => a 1,2-diacyl-sn-glycerol + a 1,2-diacyl-3-O-[β-D-galactosyl-(1→6)-β-D-galactosyl]-sn-glycerol (EC 2.4.1.184; RXN-1226)
   no enzyme is linked to this step in the database
3. a 1,2-diacyl-3-O-(β-D-galactopyranosyl)-sn-glycerol + a 1,2-diacyl-3-O-[β-D-galactosyl-(1→6)-β-D-galactosyl]-sn-glycerol => a trigalactosyldiacylglycerol + a 1,2-diacyl-sn-glycerol (EC 2.4.1.184; RXN-9721)
   no enzyme is linked to this step in the database
4. a 1,2-diacyl-3-O-(β-D-galactopyranosyl)-sn-glycerol + a trigalactosyldiacylglycerol => a tetragalactosyldiacylglycerol + a 1,2-diacyl-sn-glycerol (EC 2.4.1.184; RXN-16635)
   no enzyme is linked to this step in the database
5. UDP-α-D-galactose + a 1,2-diacyl-3-O-(β-D-galactopyranosyl)-sn-glycerol => an α,β-digalactosyldiacylglycerol + UDP + H+ (EC 2.4.1.241; RXN-1225)
   enzyme: digalactosyldiacylglycerol synthase, encoded by PK23538.1, PK13801.1
   follows step 1

Genes (4): PK16218.1, PK28761.1, PK23538.1, PK13801.1

Identifier: PWY-401
Synonyms: galactosylglyceride biosynthesis I; glycosylglyceride biosynthesis
Pathway class: Glycolipid Biosynthesis
Evidence in the reference record: computational

Summary (from the reference record of this pathway):
General Info Phosphoglycerides (phospholipids) are major membrane lipids found in nature which have phosphate as their hydrophilic heads. In contrast, the plant plastid (including chloroplast) membrane only has phosphoglycerides as a minor constituent. Instead, glycosylglycerides (glycolipids) are the main membrane lipids, which have sugars as their hydrophilic heads. There are three important glycosylglycerides: monogalactosyldiacylglycerol (MGDG), digalactosyldiacylglycerol (DGDG), and sulfoquinovosyldiacylglycerol (SQDG, see sulfolipid biosynthesis). Both MGDG and DGDG have galactose as the sugar group and are also known as galactolipids. SQDG has sulfoquinovose as the sugar group and is thus known as sulfolipid. All these glycosylglycerides are synthesized within the chloroplast using diacylglycerol (DAG) as the substrate. In plants, DAG and DAG-derived glycosylglycerides are classified as either prokaryotic or eukaryotic. The prokaryotic pathway uses fatty acids synthesized de novo in plastids. Because of the substrate specificity of plastid acyltransferases, the DAG pool made from the prokaryotic pathway has 16-carbon fatty acids at the sn-2 position of glycerol backbone, and 18-carbon at the sn-1 position. The C18/C16 structure is similar to that of cyanobacteria glycerolipids and is called prokaryotic. In the eukaryotic pathway, fatty acids synthesized in plastids are exported to cytosol, and are used in endoplasmic reticulum for the synthesis of DAG. Because of the substrate specificity of ER isozyme acyltransferases, the DAG pool is highly enriched with 18-carbon fatty acids at sn-1 and sn-2 positions. The C18/C18 structure is only found in eukaryotic lipids, and is thus called eukaryotic. About this pathway In Arabidopsis, MGD1 and DGD1 are responsible for the bulk of MGDG and DGDG biosynthesis, respectively. MGD2, MGD3 and DGD2 are of conditional importance in glycolipid biosynthesis when the plants are under phosphate deprivation. In addition to MGDG and DGDG, under certain circumstances, plants can synthesize higher galactosylated forms of galactoglycerolipids by a galactolipid:galactolipid galactosyltransferase (GGGT). The GGGT activity is not detectable in plants under normal growth conditions. Since GGGT activity also generates a DAG molecule, by providing DAG, it is postulated to be involved in remodeling of MGDG or triacylglycerol biosynthesis in extreme conditions.
